# Acarbose and validamycin biosynthesis - Pseudomonas asturiensis
KEGG pathway past00525
Organism: Pseudomonas asturiensis (Prokaryotes > Bacteria > other Gammaproteobacteria > Pseudomonas)
Genes are placed on KEGG's reference pathway by orthology. The organism may not use every step.
Class: Metabolism > Biosynthesis of other secondary metabolites

## Reactions
- D-Glucose 1-phosphate => dTDP-glucose. dTTP + D-Glucose 1-phosphate <=> Diphosphate + dTDP-glucose (R02328, EC 2.7.7.24). Catalysed by glucose-1-phosphate thymidylyltransferase: rfbA (N015_01705), rfbA (N015_05315).
- dTDP-glucose => dTDP-4-oxo-6-deoxy-D-glucose. dTDP-glucose <=> dTDP-4-oxo-6-deoxy-D-glucose + H2O (R06513, EC 4.2.1.46). Catalysed by dTDP-glucose 4,6-dehydratase: rfbB (N015_01710).
